UDP-N-acetyl-alpha-D-glucosamine biosynthesis in Methylobacterium haplocladii

Class: Nucleotide-sugar biosynthesis. Proteins placed by automatic annotation (unreviewed entries).

Sub-pathway: UDP-N-acetyl-alpha-D-glucosamine from N-acetyl-alpha-D-glucosamine 1-phosphate
Step 1 of 1: UDP-N-acetylglucosamine diphosphorylase (EC 2.7.7.23); glucosamine-1-phosphate N-acetyltransferase (EC 2.3.1.157). Genes: glmU (MHA02_40960, A0A512IVT5)
  N-acetyl-alpha-D-glucosamine 1-phosphate + UTP + H(+) = UDP-N-acetyl-alpha-D-glucosamine + diphosphate [RHEA:13509]
  alpha-D-glucosamine 1-phosphate + acetyl-CoA = N-acetyl-alpha-D-glucosamine 1-phosphate + CoA + H(+) [RHEA:13725]
